Apoptosis - multiple species - Sus scrofa (pig)
KEGG pathway ssc04215
Organism: Sus scrofa (pig) (Eukaryotes > Animals > Mammals > Artiodactyla)
Projected from a reference pathway through KEGG orthologs, so not all of it need apply to this organism.
Class: Cellular Processes > Cell growth and death

Apoptosis is an evolutionarily conserved process used by multicellular organisms to developmentally regulate cell number or to eliminate cells that are potentially detrimental to the organism. The major players are caspases, caspase inhibitors, members of the Bcl-2 family of pro- and anti-apoptotic proteins and adaptors of the Ced-4/APAF-1 type. Mammals, by comparison with Caenorhabditis and Drosophila, exhibit highly complex extrinsic and intrinsic pathways for apoptosis induction. However, recent analyses of whole genome sequences from cnidarians (e.g. Hydra) suggest that the caspase and Bcl-2 families were already highly complex in cnidarians and that Caenorhabditis and Drosophila lost many of the genes involved in apoptosis.

## Interactions and regulation (reference wiring, genes placed by orthology)
  Key: -> activation, -| inhibition, => induced expression, =| repressed expression, --- binding, -+- dissociation, ..> indirect effect, -/- lost interaction, ... state change.
  TNFRSF1A -> FADD
  FADD -> CASP8
  CASP8 -> CASP7
  BID group (BID, BCL2L11, PMAIP1, BBC3) -| BCL2/BCL2L1
  BCL2/BCL2L1 -| BAX; BAK1
  DIABLO -| BIRC3 group (BIRC3, BIRC2, XIAP, BIRC5)
  BIRC3 group -| CASP9; CASP7; CASP3
  CASP9 -> CASP7; CASP3
  HTRA2 -| BIRC3 group
  SEPTIN4 -| BIRC3 group
  CYCS group (CYCS, 100519295 [CYC], 100522842 [CYC], 100621347 [CYC]) -> APAF1
  APAF1 -> CASP9
  MAPK10/MAPK9/MAPK8 -> APAF1 (indirect effect)
  BIRC7 -| CASP7
  NGFR -> FADD
  BCL2L1 -| BAK1

## Genes
  APAF1 (100513283): apoptotic protease-activating factor 1 isoform X1 [K02084]
  BAX (396633): apoptosis regulator BAX isoform X1 [K02159]
  BCL2 (100049703): apoptosis regulator Bcl-2 isoform X1 [K02161]
  CASP3 (397244): caspase-3 [K02187; EC 3.4.22.56]
  FADD (595129): FAS-associated death domain protein [K02373]
  BOK (110257143): Bcl-2-related ovarian killer protein [K02561]
  NGFR (100525607): tumor necrosis factor receptor superfamily member 16 [K02583]
  TNFRSF1A (397020): tumor necrosis factor receptor superfamily member 1A precursor [K03158]
  CASP7 (100156777): caspase-7 isoform X1 [K04397; EC 3.4.22.60]
  CASP8 (595105): caspase-8 [K04398; EC 3.4.22.61]
  CASP9 (100518913): caspase-9 isoform X1 [K04399; EC 3.4.22.62]
  MAPK10 (100521736): mitogen-activated protein kinase 10 isoform X3 [K04440; EC 2.7.11.24]
  MAPK9 (396609): mitogen-activated protein kinase 9 isoform X4 [K04440; EC 2.7.11.24]
  MAPK8 (396610): mitogen-activated protein kinase 8 isoform X1 [K04440; EC 2.7.11.24]
  BCL2L1 (397536): bcl-2-like protein 1 [K04570]
  XIAP (100037300): E3 ubiquitin-protein ligase XIAP [K04725; EC 2.3.2.27]
  BID (594852): BH3-interacting domain death agonist [K04726]
  BECN2 (100512673): beclin-2 [K08334]
  BECN1 (733576): beclin-1 [K08334]
  HTRA2 (100512831): serine protease HTRA2, mitochondrial [K08669; EC 3.4.21.108]
  BIRC5 (397266): baculoviral IAP repeat-containing protein 5 [K08731]
  CYCS (100170131): cytochrome c [K08738]
  100519295: cytochrome c [K08738]
  100522842: cytochrome c [K08738]
  100621347: cytochrome c [K08738]
  PMAIP1 (397278): phorbol-12-myristate-13-acetate-induced protein 1 [K10131]
  BBC3 (100517403): bcl-2-binding component 3 isoform X3 [K10132]
  DIABLO (100155744): diablo homolog, mitochondrial [K10522]
  BIRC6 (100049694): LOW QUALITY PROTEIN: baculoviral IAP repeat-containing protein 6 [K10586; EC 2.3.2.23]
  BAK1 (397543): bcl-2 homologous antagonist/killer isoform X2 [K14021]
  BIRC3 (100622590): LOW QUALITY PROTEIN: baculoviral IAP repeat-containing protein 3 [K16060]
  BIRC2 (100622859): baculoviral IAP repeat-containing protein 2 isoform X1 [K16060]
  BIRC7 (110257375): baculoviral IAP repeat-containing protein 7 isoform X1 [K16061]
  BCL2L11 (396632): bcl-2-like protein 11 isoform 2 [K16341]
  SEPTIN4 (100515575): septin-4 isoform X1 [K16943]
